Threonine and Lysine Metabolism in Bdellovibrio exovorus JSS
Subsystem of EMBL GEMs Bdellovibrio exovorus JSS, a genome-scale metabolic model of Bdellovibrio exovorus JSS. It holds 10 reactions and 11 genes.
The model file names no subsystems; reactions are grouped by the subsystem or pathway that their identifiers have in BiGG, VMH, KEGG or MetaCyc, so a group may be only a fragment of its pathway.

- L-Aspartate 4-semialdehyde + NADP+ + Phosphate <-> 4-Phospho-L-aspartate + H+ + NADPH in the cytosol. Aspartate-semialdehyde dehydrogenase (EC 1.2.1.11), encoded by WP_015469253.1.
- L-Aspartate + ATP <-> 4-Phospho-L-aspartate + ADP in the cytosol. Aspartate kinase (EC 2.7.2.4), encoded by WP_015469271.1 or WP_015469953.1.
- L-Allo-threonine + NADP+ <-> L-2-Amino-3-oxobutanoate + H+ + NADPH in the cytosol. L-allo-threonine dehydrogenase (EC 1.1.1.381), encoded by WP_041575181.1.
- L-Aspartate 4-semialdehyde + Pyruvate -> 2,3-Dihydrodipicolinate + H+ + 2 H2O in the cytosol. Dihydrodipicolinate synthase, encoded by WP_015468769.1.
- 2,3-Dihydrodipicolinate + H+ + NADPH -> NADP+ + 2,3,4,5-Tetrahydrodipicolinate in the cytosol. Dihydrodipicolinate reductase (NADPH) (EC 1.3.1.26), encoded by WP_015468770.1 or WP_015469950.1.
- H2O + Succinyl-CoA + 2,3,4,5-Tetrahydrodipicolinate -> CoA + N-Succinyl-2-L-amino-6-oxoheptanedioate in the cytosol. Tetrahydrodipicolinate succinylase (EC 2.3.1.117), encoded by WP_015469833.1.
- 2-Oxoglutarate + N-Succinyl-LL-2,6-diaminoheptanedioate <-> L-Glutamate + N-Succinyl-2-L-amino-6-oxoheptanedioate in the cytosol. Succinyldiaminopimelate transaminase (EC 2.6.1.17), no gene assigned.
- H2O + N-Succinyl-LL-2,6-diaminoheptanedioate -> LL-2,6-Diaminoheptanedioate + Succinate in the cytosol. Succinyl-diaminopimelate desuccinylase (EC 3.5.1.18), encoded by WP_015471066.1.
- LL-2,6-Diaminoheptanedioate <-> Meso-2,6-Diaminoheptanedioate in the cytosol. Diaminopimelate epimerase (EC 5.1.1.7), encoded by WP_015468768.1.
- Meso-2,6-Diaminoheptanedioate + H+ -> CO2 + L-Lysine in the cytosol. Diaminopimelate decarboxylase (EC 4.1.1.20), encoded by WP_015469835.1.